Pentose and glucuronate interconversion in Pontiella desulfatans

Class: Carbohydrate metabolism. Proteins placed by automatic annotation (unreviewed entries).

Member: glucuronate isomerase (EC 5.3.1.12). Genes: uxaC (PDESU_03540, A0A6C2U4Q6)
  D-glucuronate = D-fructuronate [RHEA:13049]
  aldehydo-D-galacturonate = keto-D-tagaturonate [RHEA:27702]
Member: mannonate dehydratase (EC 4.2.1.8). Genes: uxuA (PDESU_03535, A0A6C2U4Y2)
  D-mannonate = 2-dehydro-3-deoxy-D-gluconate + H2O [RHEA:20097]
